S-adenosylmethioninamine biosynthesis in Solanum tuberosum

Class: Amine and polyamine biosynthesis. Proteins placed by automatic annotation (unreviewed entries).

Sub-pathway: S-adenosylmethioninamine from S-adenosyl-L-methionine
Step 1 of 1: adenosylmethionine decarboxylase (EC 4.1.1.50). Genes: PGSC0003DMG400007518 (M1AC39), LOC102589057 (M1AMK3), LOC102595539 (M1BB82), LOC102606123 (M1D157), LOC102596192 (M1D517)
  S-adenosyl-L-methionine + H(+) = S-adenosyl 3-(methylsulfanyl)propylamine + CO2 [RHEA:15981]
